GDP-alpha-D-mannose biosynthesis in Jaculus jaculus

Class: Nucleotide-sugar biosynthesis. Proteins placed by automatic annotation (unreviewed entries).

Sub-pathway: alpha-D-mannose 1-phosphate from D-fructose 6-phosphate
Step 1 of 2: mannose-6-phosphate isomerase (EC 5.3.1.8). Genes: Mpi (A0A8C5K1C4)
  D-mannose 6-phosphate = D-fructose 6-phosphate [RHEA:12356]
Step 2 of 2: phosphomannomutase (EC 5.4.2.8). Genes: Pmm1 (A0A8C5L0I6), ENSJJAG00000020665.1 (A0A8C5LBK4), Pmm2 (A0A8C5P0W0)
  alpha-D-mannose 1-phosphate = D-mannose 6-phosphate [RHEA:11140]

Sub-pathway: GDP-alpha-D-mannose from alpha-D-mannose 1-phosphate (GTP route)
Step 1 of 1: mannose-1-phosphate guanylyltransferase (EC 2.7.7.13). Genes: Gmppb (A0A8C5K7T5)
  alpha-D-mannose 1-phosphate + GTP + H(+) = GDP-alpha-D-mannose + diphosphate [RHEA:15229]
